# Taurine and hypotaurine metabolism - Legionella hackeliae
KEGG pathway lha00430
Organism: Legionella hackeliae (Prokaryotes > Bacteria > other Gammaproteobacteria > Legionella)
Projected from a reference pathway through KEGG orthologs, so not all of it need apply to this organism.
Class: Metabolism > Metabolism of other amino acids

Phosphate acetyltransferase-acetate kinase pathway, acetyl-CoA => acetate (module M00579, complete in this genome)
1) Acetyl-CoA <=> Acetyl phosphate. Acetyl-CoA + Orthophosphate <=> CoA + Acetyl phosphate (R00230, EC 2.3.1.8). Catalysed by phosphate acetyltransferase: LHA_2550; phosphate acetyltransferase: pta (LHA_1604).
2) Acetyl phosphate <=> Acetate. ATP + Acetate <=> ADP + Acetyl phosphate (R00315, EC 2.7.2.1). Catalysed by acetate kinase: ackA (LHA_1603), ackA (LHA_2549).

Further reactions
- L-Glutamate => 2-Oxoglutarate. L-Glutamate + NAD+ + H2O <=> 2-Oxoglutarate + Ammonia + NADH + H+ (R00243, EC 1.4.1.2). Catalysed by glutamate dehydrogenase: LHA_1560.
- Taurine => 5-L-Glutamyl-taurine. (5-L-Glutamyl)-peptide + Taurine <=> Peptide + 5-L-Glutamyl-taurine (R01687, EC 2.3.2.2). Catalysed by gamma-glutamyltranspeptidase / glutathione hydrolase: ggt (LHA_2924).
- L-Alanine <=> Pyruvate. L-Alanine + NAD+ + H2O <=> Pyruvate + Ammonia + NADH + H+ (R00396, EC 1.4.1.1). Catalysed by alanine dehydrogenase: ald (LHA_2178).

Modules complete in this genome
- Phosphate acetyltransferase-acetate kinase pathway, acetyl-CoA => acetate (M00579)
